A KEGG organism pathway
Organism: Cercocebus atys (sooty mangabey) (Eukaryotes > Animals > Mammals > Primates)
Projected from a reference pathway through KEGG orthologs, so not all of it need apply to this organism.

## Interactions and regulation (reference wiring, genes placed by orthology)
  Key: -> activation, -| inhibition, => induced expression, =| repressed expression, --- binding, -+- dissociation, ..> indirect effect, -/- lost interaction, ... state change.
  STK11 -> PRKAA1/PRKAA2
  PRKAA1/PRKAA2 -> the complex of TSC2 + TSC1
  the complex of TSC2 + TSC1 -| RHEB
  RHEB -> the complex of RPTOR + MTOR + MLST8
  the complex of RPTOR + MTOR + MLST8 -| EIF4EBP1 (phosphorylation)
  EIF4EBP1 -| EIF4E/EIF4E1B/EIF4E2
  AMP -> PRKAA1/PRKAA2
  DDIT4 -> the complex of TSC2 + TSC1 (indirect effect)
  MTOR -> RPS6KB2/RPS6KB1 (phosphorylation)
  RPS6KB2/RPS6KB1 -> EIF4B; 105584014 [RP-S6e] (phosphorylation)
  EGF group (EGF, TGFA, EREG, AREG, FGF1, FGF2, FGF5, FGF3, FGF4, FGF17, FGF18, FGF8, FGF16, FGF10, FGF7, FGF22, FGF9, FGF20, FGF19, FGF21, FGF23, NGF, BDNF, NTF3, NTF4, INS, IGF1, IGF2, PDGFA, PDGFB, PDGFD, PDGFC, CSF1, KITLG, FLT3LG, VEGFA, VEGFB, PGF, VEGFD, VEGFC, HGF, ANGPT1, ANGPT2, ANGPT4, EFNA5, EFNA2, EFNA3, EFNA4, EFNA1, GDNF, NRTN, ARTN, PSPN) -> EGFR group (EGFR, ERBB2, ERBB3, ERBB4, FGFR1, FGFR2, FGFR3, FGFR4, NGFR, NTRK1, NTRK2, INSR, IGF1R, PDGFRA, PDGFRB, CSF1R, KIT, FLT3, FLT1, FLT4, KDR, MET, TEK, EPHA2, RET)
  EGFR group -> GRB2; IRS1
  GRB2 -> SOS2/SOS1
  SOS2/SOS1 -> HRAS/KRAS/NRAS
  HRAS/KRAS/NRAS -> RAF1; PIK3CD group (PIK3CD, PIK3CB, PIK3CA, PIK3R2, PIK3R3, PIK3R1)
  RAF1 -> MAP2K1/MAP2K2 (phosphorylation)
  MAP2K1/MAP2K2 -> MAPK1/MAPK3 (phosphorylation)
  PIK3CD group -> Phosphatidylinositol-3,4,5-trisphosphate
  Phosphatidylinositol-3,4,5-trisphosphate -> PDPK1; AKT3/AKT1/AKT2
  PDPK1 -> RPS6KB2/RPS6KB1; PRKCA; PKN1/PKN2/PKN3; SGK2/SGK3/105600428 [SGK1]; AKT3/AKT1/AKT2 (phosphorylation)
  AKT3/AKT1/AKT2 -> NOS3; CREB1 group (CREB1, ATF2, ATF4, CREB3L2, CREB3L3, CREB3L1, CREB3L4, CREB3, CREB5, ATF6B); IKBKG/CHUK/IKBKB; MDM2 (phosphorylation)
  AKT3/AKT1/AKT2 -| RAF1; GSK3B; CDKN1A; CDKN1B; FOXO3; BAD; CASP9; the complex of TSC2 + TSC1; NR4A1 (phosphorylation)
  AKT3/AKT1/AKT2 is linked to BRCA1 (relation type not given)
  GSK3B -| GYS2/GYS1; MYC; CCND1 (phosphorylation)
  CDKN1B -| the complex of CDK2/CDK4/CDK6 + CCND1 group (CCND1, CCND2, CCND3, CCNE1, CCNE2)
  CDKN1A -| the complex of CDK2/CDK4/CDK6 + CCND1 group
  BAD -| BCL2L1; BCL2
  FOXO3 => CDKN1B; RBL2; PCK1/PCK2; G6PC1/G6PC2/G6PC3; FASLG; BCL2L11
  NR4A1 -| RXRA; BCL2
  IKBKG/CHUK/IKBKB -> NFKB1/RELA (indirect effect)
  NFKB1/RELA => BCL2L1; MYB
  CREB1 group => BCL2; MCL1
  MDM2 -| TP53
  IRS1 -> PIK3CD group
  TLR2/TLR4 -> RAC1
  RAC1 -> PIK3CD group
  PPP2CB group (PPP2CB, PPP2CA, PPP2R1B, PPP2R1A, PPP2R2A, PPP2R2C, PPP2R2D, PPP2R2B, PPP2R3A, PPP2R3C, PPP2R3B, PPP2R5A, PPP2R5B, PPP2R5E, PPP2R5D, PPP2R5C) -| AKT3/AKT1/AKT2 (dephosphorylation)
  PRL group (PRL, OSM, IL2, IL3, IL6, IL4, IL7, IFNA8, IFNA2, IFNB1, EPO, CSF3, 105590745 [GH], 105590746 [GH], 105590765 [GH], 105591326 [IFNA], 105591330 [IFNA], 105591332 [IFNA], 105591336 [IFNA], 105591337 [IFNA], 105591338 [IFNA]) -> the complex of GHR group (GHR, PRLR, OSMR, IL2RA, IL2RB, IL2RG, IL3RA, IL6R, IL4R, IL7R, IFNAR1, IFNAR2, EPOR, CSF3R) + JAK1/JAK2/JAK3
  105574042 [IGH] group (105574042 [IGH], 105574050 [IGH], 105574052 [IGH], 105574060 [IGH], 105574071 [IGH], 105574077 [IGH], 105574081 [IGH], 105574082 [IGH], 105574084 [IGH], 105575920 [IGH], 105575923 [IGH], 105575925 [IGH], 105576625 [IGH], 105576626 [IGH], 105577130 [IGH], 105577139 [IGH], 105577141 [IGH], 105577142 [IGH], 105577143 [IGH], 105577144 [IGH], 105577151 [IGH], 105594283 [IGH]) --- SYK
  SYK -> CD19 (phosphorylation)
  the complex of CD19 + PIK3AP1 -> PIK3CD group
  JAK1/JAK2/JAK3 -> PIK3CD group
  THEM4 -| AKT3/AKT1/AKT2
  VWF group (VWF, THBS1, THBS3, THBS2, THBS4, COMP, LAMC1, LAMB1, LAMA1, LAMA2, FN1, COL1A1, COL1A2, COL2A1, COL4A6, COL4A2, COL4A1, COL4A4, COL4A3, COL4A5, COL6A1, COL6A2, COL6A3, COL6A5, COL6A6, COL9A1, COL9A3, COL9A2, LAMA3, LAMA5, LAMA4, LAMB2, LAMB3, LAMB4, LAMC2, LAMC3, CHAD, RELN, SPP1, VTN, TNXB, TNR, TNN, TNC, IBSP, 105578338 [COL6A], 105574105 [TN]) -> the complex of ITGA2B group (ITGA2B, ITGA1, ITGA2, ITGA3, ITGA4, ITGA5, ITGA6, ITGAV, ITGA7, ITGA8, ITGA9, ITGA10, ITGA11) + ITGB1 group (ITGB1, ITGB3, ITGB4, ITGB5, ITGB6, ITGB7, ITGB8) + PTK2
  PTK2 -> PIK3CD group
  MAGI1/MAGI2 -> PTEN
  PTEN -| Phosphatidylinositol-3,4,5-trisphosphate (dephosphorylation)
  the complex of HSP90AB1/HSP90AA1/HSP90B1 + CDC37 -> AKT3/AKT1/AKT2
  CRTC2 -> AKT3/AKT1/AKT2 (phosphorylation)
  PHLPP2/PHLPP1 -| AKT3/AKT1/AKT2 (dephosphorylation)
  TCL1B/MTCP1 -> AKT3/AKT1/AKT2
  YWHAZ group (YWHAZ, YWHAQ, YWHAB, YWHAE, YWHAH, YWHAG) -| FOXO3; BAD
  the complex of GNB1 group (GNB1, GNB2, GNB3, GNB4, GNB5, GNG2, GNG3, GNG5, GNG11, GNG12, GNGT1, GNGT2, 105581531 [GNG11], 105601524 [GNG12]) + F2R group (F2R, CHRM1, CHRM2, LPAR1, LPAR2, LPAR3, LPAR4, LPAR5, LPAR6) -> PIK3CG/PIK3R5/PIK3R6
  PIK3CG/PIK3R5/PIK3R6 -> Phosphatidylinositol-3,4,5-trisphosphate

## Genes
  PIK3R2 (105571321): phosphatidylinositol 3-kinase regulatory subunit beta [K02649]
  EIF4E (105571343): eukaryotic translation initiation factor 4E isoform X1 [K03259]
  NFKB1 (105571369): nuclear factor NF-kappa-B p105 subunit isoform X1 [K02580]
  EGF (105571434): pro-epidermal growth factor isoform X1 [K04357]
  RET (105571572): proto-oncogene tyrosine-protein kinase receptor Ret [K05126; EC 2.7.10.1]
  PDGFA (105571784): platelet-derived growth factor subunit A isoform X1 [K04359]
  COL4A6 (105572413): collagen alpha-6(IV) chain isoform X1 [K06237]
  PRL (105572608): prolactin isoform X1 [K05439]
  BDNF (105572781): brain-derived neurotrophic factor isoform X1 [K04355]
  ATF4 (105572871): cyclic AMP-dependent transcription factor ATF-4 [K04374]
  IL7 (105572942): interleukin-7 isoform X1 [K05431]
  PDGFB (105572960): platelet-derived growth factor subunit B isoform X1 [K17386]
  CDK6 (105573059): cyclin-dependent kinase 6 isoform X1 [K02091; EC 2.7.11.22]
  PDPK1 (105573290): 3-phosphoinositide-dependent protein kinase 1 [K06276; EC 2.7.11.1]
  HSP90B1 (105573294): endoplasmin [K09487]
  IGF1 (105573305): insulin-like growth factor I isoform X1 [K05459]
  MLST8 (105573457): target of rapamycin complex subunit LST8 [K08266]
  TSC2 (105573530): tuberin isoform X1 [K07207]
  LAMB2 (105573682): laminin subunit beta-2 [K06243]
  MTCP1 (105573759): protein p13 MTCP-1 [K16837]
  IKBKG (105573773): NF-kappa-B essential modulator isoform X1 [K07210]
  ITGA9 (105573915): integrin alpha-9 [K06585]
  105574042: immunoglobulin heavy chain [K06856]
  105574050: immunoglobulin heavy chain [K06856]
  105574052: immunoglobulin heavy chain [K06856]
  105574060: immunoglobulin heavy chain [K06856]
  105574071: immunoglobulin heavy chain [K06856]
  105574077: immunoglobulin heavy chain [K06856]
  105574081: immunoglobulin heavy chain [K06856]
  105574082: immunoglobulin heavy chain [K06856]
  105574084: immunoglobulin heavy chain [K06856]
  TNXB (105574099): tenascin-X isoform X1 [K06252]
  ATF6B (105574100): cyclic AMP-dependent transcription factor ATF-6 beta isoform X1 [K09049]
  105574105: tenascin [K06252]
  THBS1 (105574152): thrombospondin-1 [K16857]
  VEGFD (105574688): vascular endothelial growth factor D [K05449]
  IL3RA (105574782): LOW QUALITY PROTEIN: interleukin-3 receptor subunit alpha [K04737]
  AKT3 (105574942): RAC-gamma serine/threonine-protein kinase isoform X1 [K04456; EC 2.7.11.1]
  IFNAR1 (105575378): interferon alpha/beta receptor 1 isoform X1 [K05130]
  COL6A1 (105575556): collagen alpha-1(VI) chain [K06238]
  COL6A2 (105575559): collagen alpha-2(VI) chain isoform X1 [K06238]
  IFNAR2 (105575579): interferon alpha/beta receptor 2 [K05131]
  OSM (105575714): oncostatin-M isoform X1 [K05418]
  YWHAH (105575761): 14-3-3 protein eta [K16198]
  IL2RB (105575817): interleukin-2 receptor subunit beta isoform X1 [K05069]
  105575920: immunoglobulin heavy chain [K06856]
  105575923: immunoglobulin heavy chain [K06856]
  105575925: immunoglobulin heavy chain [K06856]
  ITGB6 (105576036): integrin beta-6 isoform X1 [K06589]
  LAMC3 (105576169): laminin subunit gamma-3 [K06247]
  PKN3 (105576216): serine/threonine-protein kinase N3 isoform X1 [K23692; EC 2.7.11.13]
  TGFA (105576539): protransforming growth factor alpha isoform X1 [K08774]
  105576625: immunoglobulin heavy chain [K06856]
  105576626: immunoglobulin heavy chain [K06856]
  EFNA5 (105576658): ephrin-A5 isoform X1 [K05462]
  SPP1 (105576753): osteopontin isoform X1 [K06250]
  IBSP (105576757): bone sialoprotein 2 [K06253]
  FGF5 (105576825): fibroblast growth factor 5 isoform X1 [K04358]
  AREG (105576872): amphiregulin [K09782]
  EREG (105576873): proepiregulin [K09784]
  PPP2R5A (105577041): serine/threonine-protein phosphatase 2A 56 kDa regulatory subunit alpha isoform isoform X1 [K11584]
  LAMB3 (105577076): laminin subunit beta-3 isoform X1 [K06244]
  105577130: immunoglobulin heavy chain [K06856]
  105577139: immunoglobulin heavy chain [K06856]
  105577141: immunoglobulin heavy chain [K06856]
  105577142: immunoglobulin heavy chain [K06856]
  105577143: immunoglobulin heavy chain [K06856]
  105577144: immunoglobulin heavy chain [K06856]
  105577151: immunoglobulin heavy chain [K06856]
  HRAS (105577198): GTPase HRas isoform X1 [K02833]
  INS (105577261): insulin [K04526]
  IGF2 (105577264): insulin-like growth factor II isoform X1 [K13769]
  FGF3 (105577303): fibroblast growth factor 3 [K04358]
  FGF4 (105577304): fibroblast growth factor 4 [K04358]
  FGF19 (105577305): fibroblast growth factor 19 [K22603]
  CCND1 (105577306): G1/S-specific cyclin-D1 [K04503]
  RPS6KB2 (105577354): ribosomal protein S6 kinase beta-2 isoform X1 [K04688; EC 2.7.11.1]
  RELA (105577432): transcription factor p65 isoform X1 [K04735]
  PPP2R5B (105577467): serine/threonine-protein phosphatase 2A 56 kDa regulatory subunit beta isoform [K11584]
  BAD (105577493): bcl2-associated agonist of cell death [K02158]
  VEGFB (105577498): vascular endothelial growth factor B isoform X1 [K16858]
  CHRM1 (105577528): muscarinic acetylcholine receptor M1 [K04129]
  GNG3 (105577543): guanine nucleotide-binding protein G(I)/G(S)/G(O) subunit gamma-3 [K04540]
  ITGB4 (105577720): integrin beta-4 isoform X1 [K06525]
  GRB2 (105577731): growth factor receptor-bound protein 2 [K04364]
  FGFR2 (105577985): fibroblast growth factor receptor 2 isoform X1 [K05093; EC 2.7.10.1]
  CCNE1 (105578100): G1/S-specific cyclin-E1 isoform X1 [K06626]
  COL6A3 (105578227): collagen alpha-3(VI) chain isoform X1 [K06238]
  PHLPP2 (105578270): PH domain leucine-rich repeat-containing protein phosphatase 2 isoform X1 [K16340; EC 3.1.3.16]
  105578338: collagen type VI alpha [K06238]
  COL6A5 (105578364): collagen alpha-5(VI) chain [K06238]
  COL6A6 (105578365): LOW QUALITY PROTEIN: collagen alpha-6(VI) chain [K06238]
  PPP2CB (105579128): serine/threonine-protein phosphatase 2A catalytic subunit beta isoform [K04382; EC 3.1.3.16]
  PPP2R2A (105579187): serine/threonine-protein phosphatase 2A 55 kDa regulatory subunit B alpha isoform isoform X1 [K04354]
  FGF17 (105579245): fibroblast growth factor 17 isoform X1 [K04358]
  LAMA1 (105579298): laminin subunit alpha-1 isoform X1 [K05637]
  CHAD (105579435): chondroadherin [K06248]
  COL1A1 (105579443): collagen alpha-1(I) chain isoform X1 [K06236]
  ITGA3 (105579450): integrin alpha-3 isoform X1 [K06482]
  NGFR (105579459): tumor necrosis factor receptor superfamily member 16 isoform X1 [K02583]
  GNGT2 (105579462): guanine nucleotide-binding protein G(I)/G(S)/G(O) subunit gamma-T2 [K04549]
  ERBB2 (105579553): receptor tyrosine-protein kinase erbB-2 isoform X1 [K05083; EC 2.7.10.1]
  CSF3 (105579566): granulocyte colony-stimulating factor isoform X1 [K05423]
  G6PC1 (105579695): glucose-6-phosphatase [K01084; EC 3.1.3.9]
  BRCA1 (105579705): breast cancer type 1 susceptibility protein isoform X1 [K10605; EC 2.3.2.27]
  SYK (105579756): tyrosine-protein kinase SYK [K05855; EC 2.7.10.2]
  ITGA6 (105579809): integrin alpha-6 isoform X1 [K06485]
  ATF2 (105579833): cyclic AMP-dependent transcription factor ATF-2 isoform X1 [K04450]
  ITGA4 (105579895): integrin alpha-4 isoform X1 [K06483]
  ITGAV (105579920): integrin alpha-V isoform X1 [K06487]
  CREB1 (105580103): cyclic AMP-responsive element-binding protein 1 isoform X1 [K05870]
  ERBB4 (105580144): receptor tyrosine-protein kinase erbB-4 isoform X1 [K05085; EC 2.7.10.1]
  FN1 (105580156): fibronectin isoform X1 [K05717]
  G6PC2 (105580164): LOW QUALITY PROTEIN: glucose-6-phosphatase 2 [K01084; EC 3.1.3.9]
  ITGA5 (105580236): integrin alpha-5 [K06484]
  LAMC1 (105580281): LOW QUALITY PROTEIN: laminin subunit gamma-1 [K05635]
  ITGB7 (105580282): integrin beta-7 isoform X1 [K06590]
  LAMC2 (105580283): laminin subunit gamma-2 [K06246]
  NR4A1 (105580323): nuclear receptor subfamily 4 group A member 1 isoform X1 [K04465]
  COL2A1 (105580434): collagen alpha-1(II) chain isoform X1 [K19719]
  EIF4B (105580475): eukaryotic translation initiation factor 4B [K03258]
  RXRA (105580532): retinoic acid receptor RXR-alpha isoform X1 [K08524]
  TLR2 (105580685): toll-like receptor 2 [K10159]
  GNG5 (105580742): guanine nucleotide-binding protein G(I)/G(S)/G(O) subunit gamma-5 [K04542]
  MTOR (105580870): serine/threonine-protein kinase mTOR isoform X1 [K07203; EC 2.7.11.1]
  PIK3CD (105580892): phosphatidylinositol 4,5-bisphosphate 3-kinase catalytic subunit delta isoform isoform X1 [K00922; EC 2.7.1.153]
  PTK2 (105581292): focal adhesion kinase 1 [K05725; EC 2.7.10.2]
  FOXO3 (105581343): forkhead box protein O3 isoform X1 [K09408]
  LAMA4 (105581392): laminin subunit alpha-4 [K06241]
  105581531: guanine nucleotide-binding protein G(I)/G(S)/G(O) subunit gamma-11 [K04546]
  FGF18 (105581649): fibroblast growth factor 18 isoform X1 [K04358]
  PIK3R5 (105581686): phosphoinositide 3-kinase regulatory subunit 5 isoform X1 [K21290]
  PIK3R6 (105581693): phosphoinositide 3-kinase regulatory subunit 6 isoform X1 [K21290]
  EIF4E1B (105581706): eukaryotic translation initiation factor 4E type 1B isoform X1 [K03259]
  FGFR4 (105581716): fibroblast growth factor receptor 4 isoform X1 [K05095; EC 2.7.10.1]
  PIK3AP1 (105581776): phosphoinositide 3-kinase adapter protein 1 isoform X1 [K12230]
  CHUK (105581830): inhibitor of nuclear factor kappa-B kinase subunit alpha isoform X1 [K04467; EC 2.7.11.10]
  FGF8 (105581863): fibroblast growth factor 8 isoform X1 [K04358]
  FGF16 (105581939): fibroblast growth factor 16 [K04358]
  ANGPT4 (105582199): angiopoietin-4 isoform X1 [K05467]
  TP53 (105582225): cellular tumor antigen p53 isoform X1 [K04451]
  BCL2L1 (105582236): bcl-2-like protein 1 isoform X1 [K04570]
  PPP2R5E (105582812): serine/threonine-protein phosphatase 2A 56 kDa regulatory subunit epsilon isoform [K11584]
  CCND2 (105582988): G1/S-specific cyclin-D2 [K10151]
  FGF23 (105582993): fibroblast growth factor 23 [K22428]
  NTF3 (105583006): neurotrophin-3 isoform X1 [K04356]
  VWF (105583007): von Willebrand factor [K03900]
  LPAR5 (105583023): lysophosphatidic acid receptor 5 [K08390]
  GNB3 (105583036): guanine nucleotide-binding protein G(I)/G(S)/G(T) subunit beta-3 [K07825]
  LAMB4 (105583130): laminin subunit beta-4 isoform X1 [K06245]
  LAMB1 (105583134): laminin subunit beta-1 isoform X1 [K05636]
  PIK3CG (105583147): phosphatidylinositol 4,5-bisphosphate 3-kinase catalytic subunit gamma isoform isoform X1 [K21289; EC 2.7.1.153]
  RELN (105583175): reelin isoform X1 [K06249; EC 3.4.21.-]
  HGF (105583213): hepatocyte growth factor isoform X1 [K05460]
  MAGI2 (105583231): LOW QUALITY PROTEIN: membrane-associated guanylate kinase, WW and PDZ domain-containing protein 2 [K05629]
  RPS6KB1 (105583339): ribosomal protein S6 kinase beta-1 isoform X1 [K04688; EC 2.7.11.1]
  PRLR (105583415): prolactin receptor [K05081]
  IL7R (105583419): interleukin-7 receptor subunit alpha [K05072]
  GDNF (105583443): glial cell line-derived neurotrophic factor isoform X1 [K05452]
  OSMR (105583450): oncostatin-M-specific receptor subunit beta isoform X1 [K05057]
  PRKAA1 (105583464): 5'-AMP-activated protein kinase catalytic subunit alpha-1 isoform X1 [K07198; EC 2.7.11.31]
  GHR (105583480): growth hormone receptor isoform X1 [K05080]
  FGF10 (105583515): fibroblast growth factor 10 [K04358]
  ITGA8 (105583846): integrin alpha-8 isoform X1 [K06584]
  LAMA3 (105583909): laminin subunit alpha-3 isoform X1 [K06240]
  IFNB1 (105584002): interferon beta [K05415]
  105584014: small subunit ribosomal protein S6e [K02991]
  JAK2 (105584100): tyrosine-protein kinase JAK2 isoform X1 [K04447; EC 2.7.10.2]
  NTRK2 (105584243): BDNF/NT-3 growth factors receptor isoform X1 [K04360; EC 2.7.10.1]
  YWHAE (105584325): 14-3-3 protein epsilon isoform X1 [K06630]
  RAC1 (105584356): ras-related C3 botulinum toxin substrate 1 isoform X1 [K04392]
  GNB2 (105584442): guanine nucleotide-binding protein G(I)/G(S)/G(T) subunit beta-2 [K04537]
  EPO (105584446): erythropoietin isoform X1 [K05437]
  ANGPT1 (105584496): angiopoietin-1 isoform X1 [K05465]
  NOS3 (105584734): nitric oxide synthase, endothelial isoform X1 [K13242; EC 1.14.13.39]
  RHEB (105584756): GTP-binding protein Rheb isoform X1 [K07208]
  COL4A2 (105584909): collagen alpha-2(IV) chain [K06237]
  COL4A1 (105584910): collagen alpha-1(IV) chain [K06237]
  G6PC3 (105584999): glucose-6-phosphatase 3 isoform X1 [K01084; EC 3.1.3.9]
  KRAS (105585038): GTPase KRas isoform X1 [K07827]
  GYS2 (105585062): glycogen [starch] synthase, liver [K00693; EC 2.4.1.11]
  CDKN1B (105585139): cyclin-dependent kinase inhibitor 1B isoform X1 [K06624]
  ITGA2B (105585282): integrin alpha-IIb isoform X1 [K06476]
  SGK3 (105585286): LOW QUALITY PROTEIN: serine/threonine-protein kinase Sgk3 [K13304; EC 2.7.11.1]
  PCK1 (105585335): phosphoenolpyruvate carboxykinase, cytosolic [GTP] isoform X1 [K01596; EC 4.1.1.32]
  PPP2R2C (105585423): protein phosphatase 2, regulatory subunit B, gamma isoform X1 [K04354]
  FGFR3 (105585485): fibroblast growth factor receptor 3 isoform X1 [K05094; EC 2.7.10.1]
  MAGI1 (105585661): membrane-associated guanylate kinase, WW and PDZ domain-containing protein 1 isoform X1 [K05631]
  RAF1 (105585803): RAF proto-oncogene serine/threonine-protein kinase isoform X1 [K04366; EC 2.7.11.1]
  IL2RG (105586122): cytokine receptor common subunit gamma [K05070]
  PIK3CB (105586383): phosphatidylinositol 4,5-bisphosphate 3-kinase catalytic subunit beta isoform isoform X1 [K00922; EC 2.7.1.153]
  PPP2R3A (105586412): serine/threonine-protein phosphatase 2A regulatory subunit B'' subunit alpha isoform X1 [K11583]
  CCNE2 (105586495): G1/S-specific cyclin-E2 isoform X1 [K06626]
  YWHAZ (105586543): 14-3-3 protein zeta/delta [K16197]
  GNG2 (105586615): guanine nucleotide-binding protein G(I)/G(S)/G(O) subunit gamma-2 [K07826]
  SOS2 (105586728): son of sevenless homolog 2 [K03099]
  COL4A4 (105586970): collagen alpha-4(IV) chain isoform X1 [K06237]
  COL4A3 (105586971): collagen alpha-3(IV) chain [K06237]
  IRS1 (105586974): insulin receptor substrate 1 [K16172]
  PTEN (105587171): phosphatidylinositol 3,4,5-trisphosphate 3-phosphatase and dual-specificity protein phosphatase PTEN isoform X1 [K01110; EC 3.1.3.16, 3.1.3.48, 3.1.3.67]
  CDK4 (105587240): cyclin-dependent kinase 4 isoform X1 [K02089; EC 2.7.11.22]
  ERBB3 (105587314): receptor tyrosine-protein kinase erbB-3 isoform X1 [K05084; EC 2.7.10.1]
  CDK2 (105587320): cyclin-dependent kinase 2 isoform X1 [K02206; EC 2.7.11.22]
  ITGA7 (105587332): integrin alpha-7 isoform X1 [K06583]
  YWHAQ (105587538): 14-3-3 protein theta isoform X1 [K16197]
  LPAR6 (105587763): lysophosphatidic acid receptor 6 [K04273]
  FGF7 (105588213): fibroblast growth factor 7 [K04358]
  EGFR (105588269): epidermal growth factor receptor isoform X1 [K04361; EC 2.7.10.1]
  MYC (105588384): myc proto-oncogene protein [K04377]
  YWHAB (105588449): 14-3-3 protein beta/alpha [K16197]
  SGK2 (105588530): serine/threonine-protein kinase Sgk2 [K13303; EC 2.7.11.1]
  RPTOR (105588623): regulatory-associated protein of mTOR isoform X1 [K07204]
  RBL2 (105588637): retinoblastoma-like protein 2 isoform X1 [K16332]
  PPP2R1B (105588701): serine/threonine-protein phosphatase 2A 65 kDa regulatory subunit A beta isoform isoform X1 [K03456]
  PDGFD (105588762): platelet-derived growth factor D isoform X1 [K05450]
  PPP2R3C (105589065): serine/threonine-protein phosphatase 2A regulatory subunit B'' subunit gamma isoform X1 [K11583]
  INSR (105589163): LOW QUALITY PROTEIN: insulin receptor [K04527; EC 2.7.10.1]
  COL9A1 (105589176): collagen alpha-1(IX) chain isoform X1 [K08131]
  ITGB8 (105589534): integrin beta-8 isoform X1 [K06591]
  CHRM2 (105589633): muscarinic acetylcholine receptor M2 [K04130]
  CREB3L2 (105589639): cyclic AMP-responsive element-binding protein 3-like protein 2 [K09048]
  GSK3B (105589738): glycogen synthase kinase-3 beta isoform X1 [K03083; EC 2.7.11.26]
  ITGB5 (105589795): integrin beta-5 [K06588]
  CSF1R (105589873): macrophage colony-stimulating factor 1 receptor [K05090; EC 2.7.10.1]
  PDGFRB (105589876): platelet-derived growth factor receptor beta isoform X1 [K05089; EC 2.7.10.1]
  PHLPP1 (105590005): PH domain leucine-rich repeat-containing protein phosphatase 1 [K16340; EC 3.1.3.16]
  BCL2 (105590006): apoptosis regulator Bcl-2 isoform X1 [K02161]
  MCL1 (105590194): induced myeloid leukemia cell differentiation protein Mcl-1 isoform X1 [K02539]
  THEM4 (105590243): acyl-coenzyme A thioesterase THEM4 isoform X1 [K16339; EC 3.1.2.2]
  PPP2R3B (105590313): serine/threonine-protein phosphatase 2A regulatory subunit B'' subunit beta isoform X1 [K11583]
  FLT4 (105590424): vascular endothelial growth factor receptor 3 isoform X1 [K05097; EC 2.7.10.1]
  ITGB3 (105590709): integrin beta-3 isoform X1 [K06493]
  105590745: growth hormone [K05438]
  105590746: growth hormone [K05438]
  105590765: growth hormone [K05438]
  EIF4EBP1 (105590788): eukaryotic translation initiation factor 4E-binding protein 1 [K07205]
  FGFR1 (105590801): fibroblast growth factor receptor 1 isoform X1 [K04362; EC 2.7.10.1]
  PGF (105590861): placenta growth factor isoform X1 [K16859]
  HSP90AB1 (105591024): heat shock protein HSP 90-beta [K04079]
  BCL2L11 (105591145): bcl-2-like protein 11 isoform X1 [K16341]
  VEGFA (105591224): vascular endothelial growth factor A isoform X1 [K05448]
  TEK (105591300): angiopoietin-1 receptor [K05121; EC 2.7.10.1]
  105591326: interferon alpha [K05414]
  IFNA8 (105591327): interferon alpha-8 [K05414]
  IFNA2 (105591328): interferon alpha-2 [K05414]
  105591330: interferon alpha [K05414]
  105591332: interferon alpha [K05414]
  105591336: interferon alpha [K05414]
  105591337: interferon alpha [K05414]
  105591338: interferon alpha [K05414]
  VTN (105591516): vitronectin [K06251]
  PPP2R5D (105591568): serine/threonine-protein phosphatase 2A 56 kDa regulatory subunit delta isoform isoform X1 [K11584]
  EIF4E2 (105591628): eukaryotic translation initiation factor 4E type 2 isoform X1 [K03259]
  FGF22 (105591678): fibroblast growth factor 22 isoform X1 [K04358]
  STK11 (105591707): serine/threonine-protein kinase STK11 isoform X1 [K07298; EC 2.7.11.1]
  EFNA2 (105591709): ephrin-A2 [K05462]
  MAP2K2 (105591800): dual specificity mitogen-activated protein kinase kinase 2 isoform X1 [K04369; EC 2.7.12.2]
  CREB3L3 (105591802): cyclic AMP-responsive element-binding protein 3-like protein 3 isoform X1 [K09048]
  CCND3 (105591815): G1/S-specific cyclin-D3 isoform X1 [K10152]
  NRTN (105591840): neurturin [K25414]
  PSPN (105591856): persephin [K25416]
  FGF9 (105591918): fibroblast growth factor 9 [K04358]
  KDR (105591984): vascular endothelial growth factor receptor 2 isoform X1 [K05098; EC 2.7.10.1]
  KIT (105591986): mast/stem cell growth factor receptor Kit isoform X1 [K05091; EC 2.7.10.1]
  PDGFRA (105592013): LOW QUALITY PROTEIN: platelet-derived growth factor receptor alpha [K04363; EC 2.7.10.1]
  GNGT1 (105592179): guanine nucleotide-binding protein G(T) subunit gamma-T1 [K04548]
  GNG11 (105592180): LOW QUALITY PROTEIN: guanine nucleotide-binding protein G(I)/G(S)/G(O) subunit gamma-11 [K04546]
  COL1A2 (105592183): collagen alpha-2(I) chain [K06236]
  COL9A3 (105592375): collagen alpha-3(IX) chain [K08131]
  LAMA5 (105592376): laminin subunit alpha-5 [K06240]
  CDKN1A (105592567): cyclin-dependent kinase inhibitor 1 [K06625]
  CREB3L1 (105592792): cyclic AMP-responsive element-binding protein 3-like protein 1 isoform X1 [K09048]
  ITGA10 (105592859): integrin alpha-10 isoform X1 [K06586]
  YWHAG (105593380): 14-3-3 protein gamma [K16198]
  CRTC2 (105593476): CREB-regulated transcription coactivator 2 isoform X1 [K16333]
  CREB3L4 (105593478): cyclic AMP-responsive element-binding protein 3-like protein 4 isoform X1 [K09048]
  EFNA3 (105593509): ephrin-A3 isoform X1 [K05462]
  EFNA4 (105593511): ephrin-A4 isoform X1 [K05462]
  EFNA1 (105593518): ephrin-A1 [K05462]
  THBS3 (105593526): thrombospondin-3 isoform X1 [K04659]
  IL6R (105593544): interleukin-6 receptor subunit alpha [K05055]
  LPAR3 (105593574): lysophosphatidic acid receptor 3 [K04294]
  PKN2 (105593612): serine/threonine-protein kinase N2 isoform X1 [K23691; EC 2.7.11.13]
  IGF1R (105594004): insulin-like growth factor 1 receptor isoform X1 [K05087; EC 2.7.10.1]
  TSC1 (105594171): hamartin isoform X1 [K07206]
  ANGPT2 (105594196): angiopoietin-2 isoform X1 [K05466]
  105594283: immunoglobulin heavy chain [K06856]
  CSF1 (105594352): macrophage colony-stimulating factor 1 isoform X1 [K05453]
  GNB1 (105594434): guanine nucleotide-binding protein G(I)/G(S)/G(T) subunit beta-1 [K04536]
  NTRK1 (105594539): high affinity nerve growth factor receptor isoform X1 [K03176; EC 2.7.10.1]
  PIK3R3 (105594576): phosphatidylinositol 3-kinase regulatory subunit gamma isoform X1 [K02649]
  ARTN (105594633): artemin [K25415]
  COL9A2 (105594700): collagen alpha-2(IX) chain isoform X1 [K08131]
  CSF3R (105594754): granulocyte colony-stimulating factor receptor isoform X1 [K05061]
  FGF21 (105595256): fibroblast growth factor 21 [K22429]
  GYS1 (105595268): glycogen [starch] synthase, muscle isoform X1 [K00693; EC 2.4.1.11]
  NTF4 (105595271): neurotrophin-4 [K12457]
  FLT3LG (105595290): fms-related tyrosine kinase 3 ligand isoform X1 [K05454]
  IL6 (105595383): interleukin-6 isoform X1 [K05405]
  PPP2R1A (105595396): serine/threonine-protein phosphatase 2A 65 kDa regulatory subunit A alpha isoform [K03456]
  LPAR1 (105595544): lysophosphatidic acid receptor 1 isoform X1 [K04289]
  IKBKB (105595759): inhibitor of nuclear factor kappa-B kinase subunit beta isoform X1 [K07209; EC 2.7.11.10]
  FGF2 (105595795): fibroblast growth factor 2 [K18497]
  IL2 (105595801): interleukin-2 [K05429]
  GNG12 (105595886): guanine nucleotide-binding protein G(I)/G(S)/G(O) subunit gamma-12 [K04347]
  JAK1 (105595926): tyrosine-protein kinase JAK1 [K11217; EC 2.7.10.2]
  CREB5 (105595971): cyclic AMP-responsive element-binding protein 5 isoform X1 [K09047]
  PRKAA2 (105595984): 5'-AMP-activated protein kinase catalytic subunit alpha-2 isoform X1 [K07198; EC 2.7.11.31]
  LPAR4 (105596153): lysophosphatidic acid receptor 4 [K04275]
  NGF (105596338): beta-nerve growth factor isoform X1 [K02582]
  NRAS (105596344): GTPase NRas isoform X1 [K07828]
  TCL1B (105596650): T-cell leukemia/lymphoma protein 1B [K16836]
  PPP2R5C (105596715): serine/threonine-protein phosphatase 2A 56 kDa regulatory subunit gamma isoform isoform X1 [K11584]
  HSP90AA1 (105596717): heat shock protein HSP 90-alpha [K04079]
  AKT1 (105596769): RAC-alpha serine/threonine-protein kinase isoform X1 [K04456; EC 2.7.11.1]
  KITLG (105596830): kit ligand [K05461]
  ITGB1 (105597013): integrin beta-1 isoform X1 [K05719]
  FLT3 (105597061): receptor-type tyrosine-protein kinase FLT3 [K05092; EC 2.7.10.1]
  FLT1 (105597064): vascular endothelial growth factor receptor 1 [K05096; EC 2.7.10.1]
  SOS1 (105597205): son of sevenless homolog 1 isoform X1 [K03099]
  DDIT4 (105597303): DNA damage-inducible transcript 4 protein [K08270]
  IL2RA (105597428): interleukin-2 receptor subunit alpha isoform X1 [K05068]
  THBS2 (105597502): thrombospondin-2 isoform X1 [K04659]
  FASLG (105597557): tumor necrosis factor ligand superfamily member 6 [K04389]
  TNR (105597588): tenascin-R isoform X1 [K06252]
  TNN (105597592): tenascin-N [K06252]
  PIK3CA (105597716): LOW QUALITY PROTEIN: phosphatidylinositol 4,5-bisphosphate 3-kinase catalytic subunit alpha isoform [K00922; EC 2.7.1.153]
  GNB4 (105597720): guanine nucleotide-binding protein subunit beta-4 [K04538]
  VEGFC (105597772): vascular endothelial growth factor C [K05449]
  PDGFC (105597890): platelet-derived growth factor C isoform X1 [K05450]
  AKT2 (105597977): RAC-beta serine/threonine-protein kinase isoform X1 [K04456; EC 2.7.11.1]
  ITGA2 (105598094): integrin alpha-2 isoform X1 [K06481]
  ITGA1 (105598098): LOW QUALITY PROTEIN: integrin alpha-1 [K06480]
  CREB3 (105598130): cyclic AMP-responsive element-binding protein 3 [K09048]
  MAPK1 (105598233): mitogen-activated protein kinase 1 [K04371; EC 2.7.11.24]
  IL4R (105598447): interleukin-4 receptor subunit alpha [K05071]
  COL4A5 (105598464): collagen alpha-5(IV) chain isoform X1 [K06237]
  MET (105598476): hepatocyte growth factor receptor isoform X1 [K05099; EC 2.7.10.1]
  CD19 (105598562): LOW QUALITY PROTEIN: B-lymphocyte antigen CD19 [K06465]
  MAPK3 (105598850): mitogen-activated protein kinase 3 [K04371; EC 2.7.11.24]
  PPP2R2D (105599017): serine/threonine-protein phosphatase 2A 55 kDa regulatory subunit B delta isoform isoform X1 [K04354]
  F2R (105599189): proteinase-activated receptor 1 [K03914]
  PIK3R1 (105599262): phosphatidylinositol 3-kinase regulatory subunit alpha isoform X1 [K02649]
  THBS4 (105599275): thrombospondin-4 [K04659]
  PRKCA (105599331): protein kinase C alpha type isoform X1 [K02677; EC 2.7.11.13]
  CASP9 (105599419): caspase-9 isoform X1 [K04399; EC 3.4.22.62]
  EPHA2 (105599438): ephrin type-A receptor 2 isoform X1 [K05103; EC 2.7.10.1]
  IL3 (105599729): interleukin-3 [K04736]
  IL4 (105599747): interleukin-4 [K05430]
  PPP2CA (105599769): serine/threonine-protein phosphatase 2A catalytic subunit alpha isoform isoform X1 [K04382; EC 3.1.3.16]
  FGF1 (105599949): fibroblast growth factor 1 isoform X1 [K18496]
  PPP2R2B (105599971): serine/threonine-protein phosphatase 2A 55 kDa regulatory subunit B beta isoform isoform X1 [K04354]
  PCK2 (105600256): phosphoenolpyruvate carboxykinase [GTP], mitochondrial isoform X1 [K01596; EC 4.1.1.32]
  TLR4 (105600415): toll-like receptor 4 isoform X1 [K10160]
  MYB (105600417): transcriptional activator Myb isoform X1 [K09420]
  105600428: serine/threonine-protein kinase Sgk1 isoform X1 [K13302; EC 2.7.11.1]
  LAMA2 (105600471): LOW QUALITY PROTEIN: laminin subunit alpha-2 [K05637]
  MDM2 (105600499): E3 ubiquitin-protein ligase Mdm2 isoform X1 [K06643; EC 2.3.2.27]
  TNC (105600508): tenascin isoform X1 [K06252]
  ITGA11 (105600967): integrin alpha-11 isoform X1 [K06587]
  GNB5 (105601141): guanine nucleotide-binding protein subunit beta-5 [K04539]
  MAP2K1 (105601165): dual specificity mitogen-activated protein kinase kinase 1 [K04368; EC 2.7.12.2]
  FGF20 (105601381): fibroblast growth factor 20 [K04358]
  CDC37 (105601446): hsp90 co-chaperone Cdc37 [K09554]
  EPOR (105601484): erythropoietin receptor [K05079]
  105601524: guanine nucleotide-binding protein G(I)/G(S)/G(O) subunit gamma-12 [K04347]
  PKN1 (105601587): serine/threonine-protein kinase N1 isoform X1 [K06071; EC 2.7.11.13]
  JAK3 (105601679): tyrosine-protein kinase JAK3 isoform X1 [K11218; EC 2.7.10.2]
  COMP (105601714): cartilage oligomeric matrix protein [K04659]
  LPAR2 (105601742): lysophosphatidic acid receptor 2 [K04291]

## Compounds on the reference map, across all species
AMP; Nitric oxide; 1-Phosphatidyl-D-myo-inositol 4,5-bisphosphate; Phosphatidylinositol-3,4,5-trisphosphate

The pathway described above: PI3K-Akt signaling pathway - Cercocebus atys (sooty mangabey)
KEGG pathway caty04151
Class: Environmental Information Processing > Signal transduction

The phosphatidylinositol 3' -kinase(PI3K)-Akt signaling pathway is activated by many types of cellular stimuli or toxic insults and regulates fundamental cellular functions such as transcription, translation, proliferation, growth, and survival. The binding of growth factors to their receptor tyrosine kinase (RTK) or G protein-coupled receptors (GPCR) stimulates class Ia and Ib PI3K isoforms, respectively. PI3K catalyzes the production of phosphatidylinositol-3,4,5-triphosphate (PIP3) at the cell membrane. PIP3 in turn serves as a second messenger that helps to activate Akt. Once active, Akt can control key cellular processes by phosphorylating substrates involved in apoptosis, protein synthesis, metabolism, and cell cycle.

## Related pathways
  Glycolysis / Gluconeogenesis; MAPK signaling pathway; ErbB signaling pathway; Chemokine signaling pathway; NF-kappa B signaling pathway; FoxO signaling pathway; Cell cycle; p53 signaling pathway; mTOR signaling pathway; Apoptosis; VEGF signaling pathway; Focal adhesion; Toll-like receptor signaling pathway; JAK-STAT signaling pathway; B cell receptor signaling pathway; Insulin signaling pathway
